Purine biosynthesis in Ephemeroptericola cinctiostellae F02

Genome GCF_003339525.1 (Betaproteobacteria); 16 of 20 orthologous groups present.

- PurF, Glutamine phosphoribosylpyrophosphate amidotransferase (COG0034; EC 2.4.2.14): DTO96_RS08280 (WP_114563063.1, 498 aa)
  5-phospho-beta-D-ribosylamine + L-glutamate + diphosphate = 5-phospho-alpha-D-ribose 1-diphosphate + L-glutamine + H2O
- PurD, Phosphoribosylamine-glycine ligase (COG0151; EC 6.3.4.13): DTO96_RS12090 (WP_114563738.1, 422 aa)
  5-phospho-beta-D-ribosylamine + glycine + ATP = N(1)-(5-phospho-beta-D-ribosyl)glycinamide + ADP + phosphate + H(+)
- PurN, Folate-dependent phosphoribosylglycinamide formyltransferase (COG0299; EC 2.1.2.2): DTO96_RS04085 (WP_114562336.1, 216 aa)
  N(1)-(5-phospho-beta-D-ribosyl)glycinamide + (6R)-10-formyltetrahydrofolate = N(2)-formyl-N(1)-(5-phospho-beta-D-ribosyl)glycinamide + (6S)-5,6,7,8-tetrahydrofolate + H(+)
- PurU, Formyltetrahydrofolate hydrolase (COG0788; EC 3.5.1.10): DTO96_RS00505 (WP_114561704.1, 288 aa)
  (6R)-10-formyltetrahydrofolate + H2O = (6S)-5,6,7,8-tetrahydrofolate + formate + H(+)
- PurL1, Phosphoribosylformylglycinamidine (FGAM) synthase, synthetase domain (COG0046; EC 6.3.5.3): DTO96_RS05965 (WP_114562657.1, 1327 aa)
  N(2)-formyl-N(1)-(5-phospho-beta-D-ribosyl)glycinamide + L-glutamine + ATP + H2O = 2-formamido-N(1)-(5-O-phospho-beta-D-ribosyl)acetamidine + L-glutamate + ADP + phosphate + H(+)
- PurL2, Phosphoribosylformylglycinamidine (FGAM) synthase, glutamine amidotransferase domain (COG0047; EC 6.3.5.3): DTO96_RS05965 (WP_114562657.1, 1327 aa)
  N(2)-formyl-N(1)-(5-phospho-beta-D-ribosyl)glycinamide + L-glutamine + ATP + H2O = 2-formamido-N(1)-(5-O-phospho-beta-D-ribosyl)acetamidine + L-glutamate + ADP + phosphate + H(+)
- PurM, Phosphoribosylaminoimidazole (AIR) synthetase (COG0150; EC 6.3.3.1): DTO96_RS07790 (WP_114562978.1, 346 aa)
  2-formamido-N(1)-(5-O-phospho-beta-D-ribosyl)acetamidine + ATP = 5-amino-1-(5-phospho-beta-D-ribosyl)imidazole + ADP + phosphate + H(+)
- PurK, Phosphoribosylaminoimidazole carboxylase (NCAIR synthetase) (COG0026; EC 6.3.4.18): DTO96_RS11160 (WP_114563569.1, 396 aa)
  5-amino-1-(5-phospho-beta-D-ribosyl)imidazole + hydrogencarbonate + ATP = 5-carboxyamino-1-(5-phospho-D-ribosyl)imidazole + ADP + phosphate + 2 H(+)
- PurE, Phosphoribosylcarboxyaminoimidazole (NCAIR) mutase (COG0041; EC 5.4.99.18): DTO96_RS11170 (WP_114563571.1, 163 aa)
  5-carboxyamino-1-(5-phospho-D-ribosyl)imidazole + H(+) = 5-amino-1-(5-phospho-D-ribosyl)imidazole-4-carboxylate
- PurC, Phosphoribosylaminoimidazole-succinocarboxamide (SAICAR) synthase (COG0152; EC 6.3.2.6): DTO96_RS11175 (WP_114564037.1, 303 aa)
  5-amino-1-(5-phospho-D-ribosyl)imidazole-4-carboxylate + L-aspartate + ATP = (2S)-2-[5-amino-1-(5-phospho-beta-D-ribosyl)imidazole-4-carboxamido]succinate + ADP + phosphate + 2 H(+)
- PurB, Adenylosuccinate lyase (COG0015; EC 4.3.2.2): DTO96_RS09490 (WP_114563277.1, 457 aa)
  (1) N(6)-(1,2-dicarboxyethyl)-AMP = fumarate + AMP. (2) (2S)-2-[5-amino-1-(5-phospho-beta-D-ribosyl)imidazole-4-carboxamido]succinate = 5-amino-1-(5-phospho-beta-D-ribosyl)imidazole-4-carboxamide + fumarate
- PurH, Phosphoribosylaminoimidazolecarboxamide formyltransferase (AICAR transformylase) (COG0138; EC 2.1.2.3): DTO96_RS12370 (WP_114563791.1, 530 aa)
  (6R)-10-formyltetrahydrofolate + 5-amino-1-(5-phospho-beta-D-ribosyl)imidazole-4-carboxamide = 5-formamido-1-(5-phospho-D-ribosyl)imidazole-4-carboxamide + (6S)-5,6,7,8-tetrahydrofolate
- PurA, Adenylosuccinate synthase (COG0104; EC 6.3.4.4): DTO96_RS05395 (WP_114562558.1, 436 aa)
  IMP + L-aspartate + GTP = N(6)-(1,2-dicarboxyethyl)-AMP + GDP + phosphate + 2 H(+)
- GuaB, IMP dehydrogenase/GMP reductase (COG0516; EC 1.1.1.205): DTO96_RS04780 (WP_114562453.1, 486 aa)
  IMP + NAD(+) + H2O = XMP + NADH + H(+)
- GuaA1, GMP synthase, glutamine amidotransferase domain (COG0518; EC 6.3.5.2): DTO96_RS04785 (WP_114562454.1, 534 aa), DTO96_RS07900 (WP_114562997.1, 239 aa)
  XMP + L-glutamine + ATP + H2O = GMP + L-glutamate + AMP + diphosphate + 2 H(+)
- GuaA2, GMP synthase, PP-ATPase domain/subunit (COG0519; EC 6.3.5.2): DTO96_RS04785 (WP_114562454.1, 534 aa)
  XMP + L-glutamine + ATP + H2O = GMP + L-glutamate + AMP + diphosphate + 2 H(+)
Not found in this genome: PurT (COG0027), PurS (COG1828), PurP (COG1759), PurO (COG3363)
